Organism: Collybiopsis confluens. Proteins placed by automatic annotation (unreviewed entries).

Member: pyridoxal 5'-phosphate synthase (glutamine hydrolyzing) (EC 4.3.3.6). Genes: D9757_001774 (A0A8H5HYU9)
  aldehydo-D-ribose 5-phosphate + D-glyceraldehyde 3-phosphate + L-glutamine = pyridoxal 5'-phosphate + L-glutamate + phosphate + 3 H2O + H(+) [RHEA:31507]

Pathway: pyridoxal 5'-phosphate biosynthesis (cofactor biosynthesis) in Collybiopsis confluens.
